Bacterial chemotaxis - Proteus vulgaris
KEGG pathway pvg02030
Organism: Proteus vulgaris (Prokaryotes > Bacteria > Enterobacteria > Proteus)
Genes are placed on KEGG's reference pathway by orthology. The organism may not use every step.
Class: Cellular Processes > Cell motility

Chemotaxis is the process by which cells sense chemical gradients in their environment and then move towards more favorable conditions. In chemotaxis, events at the receptors control autophosphorylation of the CheA histidine kinase, and the phosphohistidine is the substrate for the response regulator CheY, which catalyzes the transfer of the phosphoryl group to a conserved aspartate. The resulting CheY-P can interact with the switch mechanism in the motor. This interaction causes a change in behavior, such as in direction or speed of rotation of flagella.

Interactions and regulation (reference wiring, genes placed by orthology)
- Key: -> activation, -| inhibition, => induced expression, =| repressed expression, --- binding, -+- dissociation, ..> indirect effect, -/- lost interaction, ... state change.
- CRN77_10560 [cheA] -> CRN77_10590 [cheY]; CRN77_10585 [cheB] (phosphorylation)
- CRN77_10585 [cheB] -> CRN77_09055 [mcp] group (CRN77_09055 [mcp], CRN77_05540 [tsr], CRN77_05545 [tsr], CRN77_14140 [tsr], CRN77_10570 [tsr], CRN77_09240 [tar], CRN77_10575 [tap]); CRN77_05535 [aer] (demethylation, inhibition)
- CRN77_05535 [aer] -> the complex of CRN77_10565 [cheW] + CRN77_10560 [cheA]
- CRN77_09055 [mcp] group -> the complex of CRN77_10565 [cheW] + CRN77_10560 [cheA]
- CRN77_10590 [cheY] ..> the complex of CRN77_10710 [fliN] + CRN77_10715 [fliM] + CRN77_10745 [fliG]
- the complex of CRN77_10710 [fliN] + CRN77_10715 [fliM] + CRN77_10745 [fliG] ..> the complex of motA + CRN77_10555 [motB]
- CRN77_10580 [cheR] -> CRN77_09055 [mcp] group; CRN77_05535 [aer] (methylation, inhibition)
- CRN77_10595 [cheZ] -| CRN77_10590 [cheY] (dephosphorylation)
- CRN77_10710 [fliN] -| CRN77_10590 [cheY] (dephosphorylation)
- D-Ribose -> CRN77_00785 [rbsB]
- Dipeptide -> CRN77_05355 [dppA]
- CRN77_05355 [dppA] -> CRN77_10575 [tap]
- CRN77_10575 [tap] -> the complex of CRN77_10565 [cheW] + CRN77_10560 [cheA]
- Serine -> CRN77_05540 [tsr] group (CRN77_05540 [tsr], CRN77_05545 [tsr], CRN77_14140 [tsr], CRN77_10570 [tsr])
- CRN77_05540 [tsr] group -> the complex of CRN77_10565 [cheW] + CRN77_10560 [cheA]
- L-Aspartate -> CRN77_09240 [tar]
- CRN77_09240 [tar] -> the complex of CRN77_10565 [cheW] + CRN77_10560 [cheA]

Genes
- CRN77_09055: methyl-accepting chemotaxis protein [K03406]
- CRN77_05540: methyl-accepting chemotaxis protein [K05874]
- CRN77_05545: methyl-accepting chemotaxis protein [K05874]
- CRN77_14140: chemotaxis protein [K05874]
- CRN77_10570: methyl-accepting chemotaxis protein II [K05874]
- CRN77_09240: methyl-accepting chemotaxis protein [K05875]
- CRN77_10575: chemotaxis protein [K05877]
- CRN77_05535: hypothetical protein [K03776]
- CRN77_00785: ribose ABC transporter substrate-binding protein RbsB [K10439]
- CRN77_05355: ABC transporter substrate-binding protein [K12368]
- CRN77_10560: chemotaxis protein CheA [K03407; EC 2.7.13.3]
- CRN77_10565: chemotaxis protein CheW [K03408]
- CRN77_10590: chemotaxis protein CheY [K03413]
- CRN77_10595: protein phosphatase CheZ [K03414]
- CRN77_10585: chemotaxis response regulator protein-glutamate methylesterase [K03412; EC 3.1.1.61, 3.5.1.44]
- CRN77_10580: protein-glutamate O-methyltransferase CheR [K00575; EC 2.1.1.80]
- CRN77_10745: flagellar motor switch protein FliG [K02410]
- CRN77_10715: flagellar motor switch protein FliM [K02416]
- CRN77_10710: flagellar motor switch protein FliN [K02417]
- motA (CRN77_10550): flagellar motor stator protein MotA [K02556]
- CRN77_10555: motility protein MotB [K02557]
